Organism: Ureibacillus terrenus. Proteins placed by automatic annotation (unreviewed entries).

Sub-pathway: CDP-diacylglycerol from sn-glycerol 3-phosphate
Step 3 of 3: phosphatidate cytidylyltransferase (EC 2.7.7.41). Genes: FKZ59_04735 (A0A540V4H5)
  a 1,2-diacyl-sn-glycero-3-phosphate + CTP + H(+) = a CDP-1,2-diacyl-sn-glycerol + diphosphate [RHEA:16229]

Pathway: CDP-diacylglycerol biosynthesis (phospholipid metabolism) in Ureibacillus terrenus.
